Protoporphyrin-IX biosynthesis in Paraburkholderia phytofirmans PsJN

Class: Porphyrin-containing compound metabolism. Proteins placed by automatic annotation (unreviewed entries).

Sub-pathway: coproporphyrinogen-III from 5-aminolevulinate
Step 1 of 4: porphobilinogen synthase (EC 4.2.1.24). Genes: Bphyt_3613 (B2T720)
  2 5-aminolevulinate = porphobilinogen + 2 H2O + H(+) [RHEA:24064]

Sub-pathway: protoporphyrinogen-IX from coproporphyrinogen-III (AdoMet route)
Step 1 of 1: coproporphyrinogen dehydrogenase (EC 1.3.98.3). Genes: Bphyt_3122 (B2T6F0)
  coproporphyrinogen III + 2 S-adenosyl-L-methionine = protoporphyrinogen IX + 2 5'-deoxyadenosine + 2 L-methionine + 2 CO2 [RHEA:15425]

Sub-pathway: protoporphyrin-IX from protoporphyrinogen-IX
Step 1 of 1. Genes: Bphyt_3376 (B2SYN2)
  protoporphyrinogen IX + 3 A = protoporphyrin IX + 3 AH2 [RHEA:62000]
